Path2Models BMID000000141880: Dioxin degradation
Organism: Mycobacterium ulcerans (strain Agy99)
4 reactions and 12 genes.
The model assigns no subsystems; reactions are grouped by the KEGG pathway of their KEGG reaction, so a group may be only a fragment of its pathway. Arrows are two-way because the pipeline did not curate directions.

- H2O + 2-Hydroxy-2,4-pentadienoate ⇌ 4-hydroxy-2-oxopentanoate in the intracellular. R02601 (EC 4.2.1.-, 4.2.1.80), encoded by MUL_4097 or MetaCyc_GCUY_4212_MONOMER. KEGG R02601.
- pyruvate + acetaldehyde ⇌ 4-hydroxy-2-oxopentanoate in the intracellular. 4-hydroxy-2-oxopentanoate pyruvate-lyase (acetaldehyde-forming) (EC 4.1.3.39), encoded by MUL_2435 or MUL_4095 or MetaCyc_GCUY_2587_MONOMER or MetaCyc_GCUY_4210_MONOMER. KEGG R00750.
- H(+) + NADH(2-) + acetyl-CoA(4-) ⇌ CoA + acetaldehyde + NAD(+) in the intracellular. acetaldehyde:NAD+ oxidoreductase (CoA-acetylating) (EC 1.2.1.10), encoded by MUL_2436 or MUL_3976 or MUL_4096 or MetaCyc_GCUY_2588_MONOMER or MetaCyc_GCUY_4211_MONOMER. KEGG R00228.
- H(+) + 2,6-Dioxo-6-phenylhexa-3-enoate ⇌ biphenyl-2,3-diol + dioxygen in the intracellular. Biphenyl-2,3-diol:oxygen 1,2-oxidoreductase (decyclizing) (EC 1.13.11.39), encoded by MetaCyc_GCUY_4254_MONOMER. KEGG R03462.

Genes: MUL_2435, MUL_4095, MetaCyc_GCUY_2587_MONOMER, MetaCyc_GCUY_4210_MONOMER, MUL_4097, MetaCyc_GCUY_4212_MONOMER, MUL_2436, MUL_3976, MUL_4096, MetaCyc_GCUY_2588_MONOMER, MetaCyc_GCUY_4211_MONOMER, MetaCyc_GCUY_4254_MONOMER